One subsystem of ecModel_batch (Yeast-Species-GEMs, ec_Dekkera_bruxellensis_GEM), a genome-scale metabolic model of Brettanomyces bruxellensis: 14 reactions and 13 genes.

1. glutamyl-tRNA synthetase, EC 6.1.1.17
   ATP + L-glutamate + tRNA(Glu) → AMP + diphosphate + Glu-tRNA(Glu)  (cytoplasm)
   Genes: GUS1 [A0A3F2XWD7_DEKBR]

2. glutamyl-tRNA synthetase, EC 6.1.1.17
   ATP + L-glutamate + tRNA(Glu) → AMP + diphosphate + Glu-tRNA(Glu)  (mitochondrion)
   Genes: MSE1 [A0A3F2Y4Q6_DEKBR]

3. protoporphyrinogen oxidase, EC 1.3.3.4
   3 oxygen + 2 protoporphyrinogen → 6 H2O + 2 protoporphyrin  (mitochondrion)
   Genes: HEM14 [A0A3F2Y4K8_DEKBR]

4. ferrochelatase (No1)
   iron(2+) [mitochondrion] + protoporphyrin [mitochondrion] + 0.00092593 prot_A0A3F2XYE8 [cytoplasm] → ferroheme b [mitochondrion] + 2 H+ [mitochondrion]
   Genes: HEM15 [A0A3F2XYE8_DEKBR]

5. Heme O synthase, EC 2.5.1.-
   farnesyl diphosphate + ferroheme b + H2O → diphosphate + heme o  (mitochondrion)
   Genes: COX10 [A0A3F2Y192_DEKBR]

6. 5-aminolevulinate synthase (No1)
   H+ [mitochondrion] + L-glycine [mitochondrion] + succinyl-CoA [mitochondrion] + 0.00042215 prot_A0A3F2XZT4 [cytoplasm] → 5-aminolevulinate [mitochondrion] + CO2 [mitochondrion] + CoA [mitochondrion]
   Genes: HEM1 [A0A3F2XZT4_DEKBR]

7. porphobilinogen synthase (No1)
   2 5-aminolevulinate + 1.7253e-05 prot_A0A3F2Y4N6 → H+ + 2 H2O + porphobilinogen  (cytoplasm)
   Genes: HEM2 [A0A3F2Y4N6_DEKBR]

8. hydroxymethylbilane synthase, EC 2.5.1.61
   H2O + 4 porphobilinogen → 4 ammonium + preuroporphyrinogen  (cytoplasm)
   Genes: HEM3 [A0A3F2Y738_DEKBR]

9. uroporphyrinogen-III synthase, EC 4.2.1.75
   preuroporphyrinogen → H2O + uroporphyrinogen III  (cytoplasm)
   Genes: HEM4 [A0A3F2Y7P4_DEKBR]

10. uroporphyrinogen decarboxylase (uroporphyrinogen III), EC 4.1.1.37
   4 H+ + uroporphyrinogen III → 4 CO2 + coproporphyrinogen III  (cytoplasm)
   Genes: HEM12 [Dekkera_bruxellensis@Seq_42]

11. coproporphyrinogen oxidase (O2 required), EC 1.3.3.3
   coproporphyrinogen III + 2 H+ + oxygen → 2 CO2 + 2 H2O + protoporphyrinogen  (cytoplasm)
   Genes: HEM13 [A0A3F2Y6F7_DEKBR]

12. uroporphyrinogen methyltransferase, EC 2.1.1.107
   2 S-adenosyl-L-methionine + uroporphyrinogen III → H+ + precorrin-2 + 2 S-adenosyl-L-homocysteine  (cytoplasm)
   Genes: MET1 [A0A3F2XZR1_DEKBR]

13. sirohydrochlorin dehydrogenase, EC 1.3.1.76, 4.99.1.4
   NAD + precorrin-2 → H+ + NADH + sirohydrochlorin  (cytoplasm)
   Genes: MET8 [A0A3F2XZ78_DEKBR]

14. sirohydrochlorin ferrochetalase, EC 1.3.1.76, 4.99.1.4
   iron(2+) + sirohydrochlorin → 3 H+ + siroheme  (cytoplasm)
   Genes: MET8 [A0A3F2XZ78_DEKBR]

Subsystem: Porphyrin and chlorophyll metabolism